AGORA2 Pseudomonas aeruginosa F22031: Others
Organism: Pseudomonas aeruginosa F22031
4 reactions and 8 genes.
Reactions are grouped by the subsystem they have in other AGORA2 strains.

- NG,NG-Dimethyl-L-arginine + H2O <=> L-citrulline + Dimethylamine in the cytoplasm. NG,NG-Dimethyl-L-arginine dimethylamidohydrolase (EC 3.5.3.18), encoded by Pseudomonas_aeruginosa_F22031__.RAST.CDS.327.
- Malonate + H+ => Acetate + CO2 in the cytoplasm. Malonate decarboxylase (EC 4.1.1.89), encoded by unknown gene and Pseudomonas_aeruginosa_F22031__.RAST.CDS.2608 and unknown gene and Pseudomonas_aeruginosa_F22031__.RAST.CDS.2609 and unknown gene and Pseudomonas_aeruginosa_F22031__.RAST.CDS.2605 and Pseudomonas_aeruginosa_F22031__.RAST.CDS.2607.
- NADP+ + Protein dithiol <=> H+ + NADPH + Protein disulfide in the cytoplasm. NADPH protein-disulfide oxidoreductase, encoded by Pseudomonas_aeruginosa_F22031__.RAST.CDS.5126 or Pseudomonas_aeruginosa_F22031__.RAST.CDS.1611.
- H2O + Peptide-L-methionine + Oxidized thioredoxin <=> Peptide-L-methionine (R)-S-oxide + Reduced thioredoxin in the cytoplasm. Peptide-methionine thioredoxin-disulfide S-oxidoreductase, encoded by Pseudomonas_aeruginosa_F22031__.RAST.CDS.4666.

Genes: Pseudomonas_aeruginosa_F22031__.RAST.CDS.327, Pseudomonas_aeruginosa_F22031__.RAST.CDS.2608, Pseudomonas_aeruginosa_F22031__.RAST.CDS.2609, Pseudomonas_aeruginosa_F22031__.RAST.CDS.2605, Pseudomonas_aeruginosa_F22031__.RAST.CDS.2607, Pseudomonas_aeruginosa_F22031__.RAST.CDS.5126, Pseudomonas_aeruginosa_F22031__.RAST.CDS.1611, Pseudomonas_aeruginosa_F22031__.RAST.CDS.4666